A KEGG organism pathway
Organism: Acidithiobacillus ferridurans (Prokaryotes > Bacteria > other Pseudomonadota > Acidithiobacillus)
Derived from the reference map by orthology, which does not show that the pathway is active here.

Reactions
  Malonyl-CoA + Acyl-carrier protein => Malonyl-[acyl-carrier protein]. Malonyl-CoA + Acyl-carrier protein <=> CoA + Malonyl-[acyl-carrier protein] (R01626, EC 2.3.1.39). Catalysed by [acyl-carrier-protein] S-malonyltransferase: AFERRID_28750.
  Apo-[acyl-carrier protein] => Acyl-carrier protein. CoA + Apo-[acyl-carrier protein] <=> Adenosine 3',5'-bisphosphate + Acyl-carrier protein (R01625, EC 2.7.8.7). Catalysed by holo-[acyl-carrier protein] synthase: AFERRID_22320.

Other genes on the map
  AFERRID_20340: Acyl carrier protein [K02078]
  AFERRID_28780: Acyl carrier protein [K02078]

This pathway is Mycolic acid biosynthesis - Acidithiobacillus ferridurans.
KEGG pathway afj00074
Class: Metabolism > Lipid metabolism
